beta-Alanine metabolism - Neisseria zalophi
KEGG pathway nzl00410
Organism: Neisseria zalophi (Prokaryotes > Bacteria > Betaproteobacteria > Neisseria)
Derived from the reference map by orthology, which does not show that the pathway is active here.
Only part of this genome's gene assignments is listed here.
Class: Metabolism > Metabolism of other amino acids

Reactions:
  beta-Alanine => Pantothenate. ATP + (R)-Pantoate + beta-Alanine <=> AMP + Diphosphate + Pantothenate (R02473, EC 6.3.2.1). Catalysed by pantoate--beta-alanine ligase: D0T92_08290.
  L-Aspartate => beta-Alanine. L-Aspartate <=> beta-Alanine + CO2 (R00489, EC 4.1.1.11). Catalysed by aspartate 1-decarboxylase: D0T92_05740.
  3-Aminopropanal => beta-Alanine. 3-Aminopropanal + NAD+ + H2O <=> beta-Alanine + NADH + H+ (R00904, EC 1.2.1.3). Catalysed by aldehyde dehydrogenase (NAD+): D0T92_10180.
  Spermidine => 1,3-Diaminopropane + 4-Aminobutyraldehyde. Spermidine + Oxygen + H2O <=> 1,3-Diaminopropane + 4-Aminobutyraldehyde + Hydrogen peroxide (R01914, EC 1.5.99.6). Catalysed by spermidine dehydrogenase: D0T92_08035.
  4-Aminobutyraldehyde => 4-Aminobutanoate. 4-Aminobutyraldehyde + NAD+ + H2O <=> 4-Aminobutanoate + NADH + H+ (R02549, EC 1.2.1.3). Catalysed by aldehyde dehydrogenase (NAD+): D0T92_10180.
